Organism: Rattus norvegicus (translated from human by orthology)

Regulation collected from pathway and interaction resources:
- A0A0G2JSI8 regulates transcription of [this gene product] [HTRIdb; PMID 20610535]
- E2f4 regulates transcription of [this gene product] [HTRIdb; PMID 17531812]

Target: Taar1
Identifier: A0A0G2JSP2